Pathway: Pantothenate and CoA biosynthesis - Neisseria brasiliensis
KEGG pathway nbl00770
Organism: Neisseria brasiliensis (Prokaryotes > Bacteria > Betaproteobacteria > Neisseria)
Projected from a reference pathway through KEGG orthologs, so not all of it need apply to this organism.
Class: Metabolism > Metabolism of cofactors and vitamins

[Coenzyme A biosynthesis, pantothenate => CoA (module M00120, complete in this genome)]
1) Pantothenate => D-4'-Phosphopantothenate. ATP + Pantothenate <=> ADP + D-4'-Phosphopantothenate (R03018, EC 2.7.1.33). Catalysed by biotin---[acetyl-CoA-carboxylase] ligase / type III pantothenate kinase: GJV52_03985.
2) D-4'-Phosphopantothenate => (R)-4'-Phosphopantothenoyl-L-cysteine. CTP + D-4'-Phosphopantothenate + L-Cysteine <=> CMP + Diphosphate + (R)-4'-Phosphopantothenoyl-L-cysteine (R04231, EC 6.3.2.5). Catalysed by phosphopantothenoylcysteine decarboxylase / phosphopantothenate---cysteine ligase: coaBC (GJV52_09555).
3) (R)-4'-Phosphopantothenoyl-L-cysteine => Pantetheine 4'-phosphate. (R)-4'-Phosphopantothenoyl-L-cysteine <=> Pantetheine 4'-phosphate + CO2 (R03269, EC 4.1.1.36). Catalysed by phosphopantothenoylcysteine decarboxylase / phosphopantothenate---cysteine ligase: coaBC.
4) Pantetheine 4'-phosphate <=> Dephospho-CoA. ATP + Pantetheine 4'-phosphate <=> Diphosphate + Dephospho-CoA (R03035, EC 2.7.7.3). Catalysed by pantetheine-phosphate adenylyltransferase: coaD (GJV52_04745).
5) Dephospho-CoA => CoA. ATP + Dephospho-CoA <=> ADP + CoA (R00130, EC 2.7.1.24). Catalysed by dephospho-CoA kinase: GJV52_03350.

[Pantothenate biosynthesis, valine/L-aspartate => pantothenate (module M00119, partly present)]
1) L-Valine <=> 3-Methyl-2-oxobutanoic acid. L-Valine + 2-Oxoglutarate <=> 3-Methyl-2-oxobutanoic acid + L-Glutamate (R01214, EC 2.6.1.42). Catalysed by branched-chain amino acid aminotransferase: ilvE (GJV52_02995).
2) 3-Methyl-2-oxobutanoic acid => 2-Dehydropantoate. 5,10-Methylenetetrahydrofolate + 3-Methyl-2-oxobutanoic acid + H2O <=> Tetrahydrofolate + 2-Dehydropantoate (R01226, EC 2.1.2.11). Catalysed by 3-methyl-2-oxobutanoate hydroxymethyltransferase: panB (GJV52_11925).
3) 2-Dehydropantoate <=> (R)-Pantoate. Reaction R02472. No gene is listed for this step.
4) New starting compound: L-Aspartate => beta-Alanine. L-Aspartate <=> beta-Alanine + CO2 (R00489, EC 4.1.1.11). Catalysed by aspartate 1-decarboxylase: GJV52_10980.
5) (R)-Pantoate + beta-Alanine => Pantothenate. ATP + (R)-Pantoate + beta-Alanine <=> AMP + Diphosphate + Pantothenate (R02473, EC 6.3.2.1). Catalysed by pantoate--beta-alanine ligase: GJV52_11930.

[Further reactions]
3-Aminopropanal => beta-Alanine. 3-Aminopropanal + NAD+ + H2O <=> beta-Alanine + NADH + H+ (R00904, EC 1.2.1.3). Catalysed by aldehyde dehydrogenase (NAD+): GJV52_00495.
CoA + Apo-[acyl-carrier protein] => Acyl-carrier protein + Adenosine 3',5'-bisphosphate. CoA + Apo-[acyl-carrier protein] <=> Adenosine 3',5'-bisphosphate + Acyl-carrier protein (R01625, EC 2.7.8.7). Catalysed by holo-[acyl-carrier protein] synthase: GJV52_02455.
Pyruvate => (S)-2-Acetolactate. (S)-2-Acetolactate + CO2 <=> 2 Pyruvate (R00226, EC 2.2.1.6). Catalysed by acetolactate synthase I/II/III large subunit: ilvB (GJV52_02255); acetolactate synthase I/III small subunit: ilvN (GJV52_02250).
(S)-2-Acetolactate => (R)-2,3-Dihydroxy-3-methylbutanoate. (R)-2,3-Dihydroxy-3-methylbutanoate + NADP+ <=> (S)-2-Acetolactate + NADPH + H+ (R04439, EC 1.1.1.86). Catalysed by ketol-acid reductoisomerase: ilvC (GJV52_02240).
(R)-2,3-Dihydroxy-3-methylbutanoate => 3-Methyl-2-oxobutanoic acid. (R)-2,3-Dihydroxy-3-methylbutanoate <=> 3-Methyl-2-oxobutanoic acid + H2O (R04441, EC 4.2.1.9). Catalysed by dihydroxy-acid dehydratase: ilvD (GJV52_12175).
Pantetheine => Pantetheine 4'-phosphate. ATP + Pantetheine <=> ADP + Pantetheine 4'-phosphate (R02971, EC 2.7.1.33). Catalysed by biotin---[acetyl-CoA-carboxylase] ligase / type III pantothenate kinase: GJV52_03985.
N-((R)-Pantothenoyl)-L-cysteine => (R)-4'-Phosphopantothenoyl-L-cysteine. ATP + N-((R)-Pantothenoyl)-L-cysteine <=> ADP + (R)-4'-Phosphopantothenoyl-L-cysteine (R04391, EC 2.7.1.33). Catalysed by biotin---[acetyl-CoA-carboxylase] ligase / type III pantothenate kinase: GJV52_03985.

[Modules complete in this genome]
Valine/isoleucine biosynthesis, pyruvate => valine / 2-oxobutanoate => isoleucine (M00019)
Coenzyme A biosynthesis, pantothenate => CoA (M00120)
